XMP biosynthesis via de novo pathway in Spiroplasma poulsonii

Class: Purine metabolism. Proteins placed by automatic annotation (unreviewed entries).

Sub-pathway: XMP from IMP
Step 1 of 1: IMP dehydrogenase (EC 1.1.1.205). Genes: guaB (SMSRO_SF024580, A0A2P6FGE2)
  IMP + NAD(+) + H2O = XMP + NADH + H(+) [RHEA:11708]
